EMBL GEMs Streptomyces aurantiacus NRRL ISP 5412: Cysteine Metabolism
Organism: Streptomyces aurantiacus NRRL ISP 5412
8 reactions and 14 genes.
The model file names no subsystems; reactions are grouped by the subsystem or pathway that their identifiers have in BiGG, VMH, KEGG or MetaCyc, so a group may be only a fragment of its pathway.

1. Alanyl aminopeptidase (cys-gly), EC 3.4.13.18
   Cys-Gly + H2O → L-Cysteine + Glycine  (cytosol)
   Genes: WP_055510585.1 or WP_055516755.1

2. Cysteine Desulfhydrase, EC 4.4.1.8
   L-Cysteine + H2O → Hydrogen sulfide + Ammonium + Pyruvate  (cytosol)
   Genes: WP_055513310.1

3. Cysteine synthase, EC 2.5.1.65
   O-Acetyl-L-serine + Hydrogen sulfide → Acetate + L-Cysteine + H+  (cytosol)
   Genes: WP_055507794.1 or WP_055515615.1 or WP_055517516.1

4. Sulfate adenyltransferase, EC 2.7.7.4
   ATP + GTP + H2O + Sulfate → Adenosine 5'-phosphosulfate + GDP + Phosphate + Diphosphate  (cytosol)
   Genes: WP_055517363.1 or (WP_055508186.1 and WP_055508188.1)

5. Adenylyl-sulfate kinase, EC 2.7.1.25
   Adenosine 5'-phosphosulfate + ATP → ADP + H+ + 3'-Phosphoadenylyl sulfate  (cytosol)
   Genes: WP_055508216.1 or (WP_055508186.1 and WP_055508188.1)

6. Phosphoadenylyl-sulfate reductase (thioredoxin), EC 1.8.4.8
   3'-Phosphoadenylyl sulfate + Reduced thioredoxin → 2 H+ + Adenosine 3',5'-bisphosphate + Sulfite + Oxidized thioredoxin  (cytosol)
   Genes: WP_055508190.1 or WP_055512265.1 or WP_055516958.1

7. 3',5'-bisphosphate nucleotidase, EC 3.1.3.7
   H2O + Adenosine 3',5'-bisphosphate → AMP + Phosphate  (cytosol)

8. Serine O-acetyltransferase, EC 2.3.1.30
   Acetyl-CoA + L-Serine ⇌ O-Acetyl-L-serine + CoA  (cytosol)
   Genes: WP_053741509.1

Genes: WP_055508216.1, WP_055508186.1, WP_055508188.1, WP_055510585.1, WP_055516755.1, WP_055513310.1, WP_055507794.1, WP_055515615.1, WP_055517516.1, WP_055508190.1, WP_055512265.1, WP_055516958.1, WP_055517363.1, WP_053741509.1